A KEGG organism pathway
Organism: Rhodomicrobium lacus (Prokaryotes > Bacteria > Alphaproteobacteria > Rhodomicrobium)
Genes are placed on KEGG's reference pathway by orthology. The organism may not use every step.
Only part of this genome's gene assignments is listed here.

Reaction sequence 1 (genes listed for only part of it)
1. Acetyl-CoA + Oxaloacetate <=> Citrate. Citrate + CoA <=> Acetyl-CoA + H2O + Oxaloacetate (R00351, EC 2.3.3.1, 2.3.3.5). Catalysed by citrate synthase: gltA (QMO75_08810); 2-methylcitrate synthase: prpC (QMO75_11660).
2. Citrate <=> cis-Aconitate. Citrate <=> cis-Aconitate + H2O (R01325, EC 4.2.1.3). Catalysed by aconitate hydratase: acnA (QMO75_00505); aconitate hydratase 2 / 2-methylisocitrate dehydratase: acnB (QMO75_14855).
3. cis-Aconitate <=> Isocitrate. Isocitrate <=> cis-Aconitate + H2O (R01900, EC 4.2.1.3). Catalysed by aconitate hydratase: acnA; aconitate hydratase 2 / 2-methylisocitrate dehydratase: acnB.
4. Isocitrate => Glyoxylate. Isocitrate <=> Succinate + Glyoxylate (R00479, EC 4.1.3.1). Catalysed by isocitrate/methylisocitrate lyase: QMO75_14225.
5. Acetyl-CoA + Glyoxylate => (S)-Malate. (S)-Malate + CoA <=> Acetyl-CoA + H2O + Glyoxylate (R00472, EC 2.3.3.9). Catalysed by malate synthase: aceB (QMO75_09515), aceB (QMO75_14230). Alternatively: L-Malyl-CoA <=> Acetyl-CoA + Glyoxylate (R00473, EC 4.1.3.24). Catalysed by malyl-CoA/(S)-citramalyl-CoA lyase: QMO75_10135. Then: L-Malyl-CoA + H2O <=> (S)-Malate + CoA (R10612).
6. (S)-Malate <=> Oxaloacetate. (S)-Malate + NAD+ <=> Oxaloacetate + NADH + H+ (R00342, EC 1.1.1.37). Catalysed by malate dehydrogenase: mdh (QMO75_05745).

Reaction sequence 2
1. Propanoyl-CoA => (S)-Methylmalonyl-CoA. ATP + Propanoyl-CoA + HCO3- <=> ADP + Orthophosphate + (S)-Methylmalonyl-CoA (R01859, EC 6.4.1.3). Catalysed by propionyl-CoA carboxylase alpha subunit: QMO75_09090; propionyl-CoA carboxylase beta subunit: QMO75_00540.
2. (S)-Methylmalonyl-CoA => (R)-Methylmalonyl-CoA. (R)-Methylmalonyl-CoA <=> (S)-Methylmalonyl-CoA (R02765, EC 5.1.99.1). Catalysed by methylmalonyl-CoA/ethylmalonyl-CoA epimerase: mce (QMO75_08620).
3. (R)-Methylmalonyl-CoA <=> Succinyl-CoA (R00833, EC 5.4.99.2). Catalysed by methylmalonyl-CoA mutase: QMO75_08910, scpA (QMO75_08915).

Reaction sequence 3 (genes listed for only part of it)
1. Acetyl-CoA => Acetoacetyl-CoA. 2 Acetyl-CoA <=> CoA + Acetoacetyl-CoA (R00238, EC 2.3.1.9). Catalysed by acetyl-CoA C-acetyltransferase: QMO75_03825, QMO75_05645, QMO75_05830, QMO75_08700.
2. Acetoacetyl-CoA => (R)-3-Hydroxybutanoyl-CoA. (R)-3-Hydroxybutanoyl-CoA + NADP+ <=> Acetoacetyl-CoA + NADPH + H+ (R01977, EC 1.1.1.36). Catalysed by acetoacetyl-CoA reductase: phbB (QMO75_08705).
3. (R)-3-Hydroxybutanoyl-CoA => Crotonoyl-CoA. (R)-3-Hydroxybutanoyl-CoA <=> Crotonoyl-CoA + H2O (R03027, EC 4.2.1.55). Catalysed by 3-hydroxybutyryl-CoA dehydratase: QMO75_07475.
4. Crotonoyl-CoA => (2S)-Ethylmalonyl-CoA. (2S)-Ethylmalonyl-CoA + NADP+ <=> Crotonoyl-CoA + CO2 + NADPH + H+ (R09291, EC 1.3.1.85). Catalysed by crotonyl-CoA carboxylase/reductase: ccrA (QMO75_11170).
5. (2S)-Ethylmalonyl-CoA <=> (2R)-Ethylmalonyl-CoA (R09979, EC 5.1.99.1). Catalysed by methylmalonyl-CoA/ethylmalonyl-CoA epimerase: mce.
6. (2R)-Ethylmalonyl-CoA <=> (2S)-Methylsuccinyl-CoA (R09292, EC 5.4.99.63). Catalysed by ethylmalonyl-CoA mutase: QMO75_08255.
7. (2S)-Methylsuccinyl-CoA => 2-Methylfumaryl-CoA. (2S)-Methylsuccinyl-CoA + Electron-transferring flavoprotein <=> 2-Methylfumaryl-CoA + Reduced electron-transferring flavoprotein (R09293, EC 1.3.8.12). Catalysed by (2S)-methylsuccinyl-CoA dehydrogenase: QMO75_11160.
8. 2-Methylfumaryl-CoA => L-erythro-3-Methylmalyl-CoA. L-erythro-3-Methylmalyl-CoA <=> 2-Methylfumaryl-CoA + H2O (R05076, EC 4.2.1.148). Catalysed by 2-methylfumaryl-CoA hydratase: QMO75_06800.
9. L-erythro-3-Methylmalyl-CoA => Propanoyl-CoA + Glyoxylate. Propanoyl-CoA + Glyoxylate <=> L-erythro-3-Methylmalyl-CoA (R00934, EC 4.1.3.24). Catalysed by malyl-CoA/(S)-citramalyl-CoA lyase: QMO75_10135.
10. Glyoxylate <=> L-Malyl-CoA. Reaction R00473 (QMO75_10135), as in step 5 of reaction sequence 1.
11. L-Malyl-CoA => (S)-Malate. Reaction R10612.
12. From the product of step 9: Propanoyl-CoA => (S)-Methylmalonyl-CoA. Reaction R01859 (QMO75_09090, QMO75_00540), as in step 1 of reaction sequence 2.
13. (S)-Methylmalonyl-CoA => (R)-Methylmalonyl-CoA. Reaction R02765 (mce), as in step 2 of reaction sequence 2.
14. (R)-Methylmalonyl-CoA => Succinyl-CoA. Reaction R00833 (QMO75_08910, scpA), as in step 3 of reaction sequence 2.

Further reactions
* D-Ribulose 1,5-bisphosphate => 2-Phosphoglycolate + 3-Phospho-D-glycerate. D-Ribulose 1,5-bisphosphate + Oxygen <=> 3-Phospho-D-glycerate + 2-Phosphoglycolate (R03140, EC 4.1.1.39). Catalysed by ribulose-bisphosphate carboxylase large chain: QMO75_08760, QMO75_14410; ribulose-bisphosphate carboxylase small chain: QMO75_08755.
* 2-Phosphoglycolate => Glycolate. 2-Phosphoglycolate + H2O <=> Glycolate + Orthophosphate (R01334, EC 3.1.3.18). Catalysed by phosphoglycolate phosphatase: QMO75_07585, QMO75_10340, gph (QMO75_14685).
* Glycolate + Oxygen <=> Glyoxylate + Hydrogen peroxide (R00475, EC 1.1.3.15). Catalysed by glycolate dehydrogenase FAD-linked subunit: QMO75_11710; glycolate dehydrogenase FAD-binding subunit: QMO75_11715; glycolate dehydrogenase iron-sulfur subunit: glcF (QMO75_11720).
* Hydrogen peroxide => Oxygen. 2 Hydrogen peroxide <=> Oxygen + 2 H2O (R00009, EC 1.11.1.6). Catalysed by catalase: QMO75_06685, QMO75_08115.
* Glycine => L-Serine. 5,10-Methylenetetrahydrofolate + Glycine + H2O <=> Tetrahydrofolate + L-Serine (R00945, EC 2.1.2.1). Catalysed by glycine hydroxymethyltransferase: glyA (QMO75_04875).
* Hydroxypyruvate => D-Glycerate. D-Glycerate + NAD+ <=> Hydroxypyruvate + NADH + H+ (R01388, EC 1.1.1.26). Catalysed by glyoxylate reductase: QMO75_13455.
* Glycine => Ammonia. Glycine + Tetrahydrofolate + NAD+ <=> 5,10-Methylenetetrahydrofolate + Ammonia + CO2 + NADH + H+ (R01221, EC 1.4.1.27). Catalysed by glycine cleavage system P protein (glycine dehydrogenase) subunit 1: gcvPA (QMO75_08930); glycine cleavage system P protein (glycine dehydrogenase) subunit 2: gcvPB (QMO75_08925); dihydrolipoyl dehydrogenase: lpdA (QMO75_02815), lpdA (QMO75_05720); glycine cleavage system T protein (aminomethyltransferase): gcvT (QMO75_08940); glycine cleavage system H protein: gcvH (QMO75_08935).
* Oxalate => Formate. Oxalate <=> Formate + CO2 (R00522, EC 4.1.1.2). Catalysed by oxalate decarboxylase: QMO75_06745.
* Formate <=> CO2. Formate + NAD+ <=> H+ + CO2 + NADH (R00519, EC 1.17.1.9). Catalysed by formate dehydrogenase subunit gamma: QMO75_14160.
* Glycolate => Glyoxylate. Glycolate + Acceptor <=> Glyoxylate + Reduced acceptor (R00476, EC 1.1.99.14). Catalysed by glycolate dehydrogenase FAD-linked subunit: QMO75_11710; glycolate dehydrogenase FAD-binding subunit: QMO75_11715; glycolate dehydrogenase iron-sulfur subunit: glcF.
* Glycolate <=> Glyoxylate. Glycolate + NAD+ <=> Glyoxylate + NADH + H+ (R00717, EC 1.1.1.26). Catalysed by glyoxylate reductase: QMO75_13455.
* L-Glutamate => L-Glutamine. ATP + L-Glutamate + Ammonia <=> ADP + Orthophosphate + L-Glutamine (R00253, EC 6.3.1.2). Catalysed by glutamine synthetase: glnA (QMO75_05695), QMO75_15015.
* D-Glycerate => 2-Phospho-D-glycerate. D-Glycerate + ATP <=> 2-Phospho-D-glycerate + ADP (R08572, EC 2.7.1.165). Catalysed by glycerate 2-kinase: QMO75_05900.
* Acetate => Acetyl-CoA. ATP + Acetate + CoA <=> AMP + Diphosphate + Acetyl-CoA (R00235, EC 6.2.1.1). Catalysed by acetyl-CoA synthetase: acs (QMO75_05460), acs (QMO75_15080).
* 4-Hydroxy-2-oxoglutarate <=> Pyruvate + Glyoxylate (R00470, EC 4.1.3.42). Catalysed by 2-dehydro-3-deoxyphosphogluconate aldolase / (4S)-4-hydroxy-2-oxoglutarate aldolase: QMO75_13860.
* N-Formylderivatives => Formate. 10-Formyltetrahydrofolate + H2O <=> Formate + Tetrahydrofolate (R00944, EC 3.5.1.10). Catalysed by formyltetrahydrofolate deformylase: purU (QMO75_02195).

The pathway described above: Glyoxylate and dicarboxylate metabolism - Rhodomicrobium lacus
KEGG pathway rlac00630
Class: Metabolism > Carbohydrate metabolism

Modules complete in this genome
* Glyoxylate cycle (M00012)
* Propanoyl-CoA metabolism, propanoyl-CoA => succinyl-CoA (M00741)
* Glycine cleavage system (M00621)
